Pathway: Porphyrin metabolism - Pyrobaculum aerophilum
KEGG pathway pai00860
Organism: Pyrobaculum aerophilum (Prokaryotes > Archaea > Thermoproteota > Pyrobaculum)
The steps and any description are KEGG's general ones. This genome's genes are matched to them by orthology.
Class: Metabolism > Metabolism of cofactors and vitamins

[Siroheme biosynthesis, glutamyl-tRNA => siroheme (module M00846, partly present)]
1. L-Glutamyl-tRNA(Glu) => (S)-4-Amino-5-oxopentanoate. L-Glutamyl-tRNA(Glu) + NADPH + H+ <=> (S)-4-Amino-5-oxopentanoate + tRNA(Glu) + NADP+ (R04109, EC 1.2.1.70). Catalysed by glutamyl-tRNA reductase: PAE0601.
2. (S)-4-Amino-5-oxopentanoate => 5-Aminolevulinate. 5-Aminolevulinate <=> (S)-4-Amino-5-oxopentanoate (R02272, EC 5.4.3.8). Catalysed by glutamate-1-semialdehyde 2,1-aminomutase: PAE0594.
3. 5-Aminolevulinate => Porphobilinogen. 2 5-Aminolevulinate <=> Porphobilinogen + 2 H2O (R00036, EC 4.2.1.24). Catalysed by porphobilinogen synthase: PAE0583.
4. Porphobilinogen => Hydroxymethylbilane. 4 Porphobilinogen + H2O <=> Hydroxymethylbilane + 4 Ammonia (R00084, EC 2.5.1.61). Catalysed by hydroxymethylbilane synthase: PAE0580.
5. Hydroxymethylbilane => Uroporphyrinogen III. Hydroxymethylbilane <=> Uroporphyrinogen III + H2O (R03165, EC 4.2.1.75). Catalysed by uroporphyrinogen-III synthase: PAE0589, PAE2593, PAE2594.
6. Uroporphyrinogen III => Precorrin 2. 2 S-Adenosyl-L-methionine + Uroporphyrinogen III <=> 2 S-Adenosyl-L-homocysteine + Precorrin 2 (R03194, EC 2.1.1.107). Catalysed by uroporphyrin-III C-methyltransferase: PAE0590, PAE2573, PAE3601.
7. Precorrin 2 => Sirohydrochlorin. Precorrin 2 + NAD+ <=> Sirohydrochlorin + NADH + H+ (R03947, EC 1.3.1.76). Catalysed by precorrin-2 dehydrogenase: PAE0585.
8. Sirohydrochlorin => Siroheme. Reaction R02864. No gene is listed for this step.

[Heme biosynthesis, archaea, siroheme => heme (module M00847, partly present)]
1. Siroheme => 12,18-Didecarboxysiroheme. Reaction R12000. No gene is listed for this step.
2. 12,18-Didecarboxysiroheme <=> Fe-coproporphyrin III (R12001). Catalysed by Fe-coproporphyrin III synthase: PAE0579.
3. Fe-coproporphyrin III => Heme. Fe-coproporphyrin III + 2 S-Adenosyl-L-methionine <=> Heme + 2 CO2 + 2 5'-Deoxyadenosine + 2 L-Methionine (R12002, EC 1.3.98.6). Catalysed by AdoMet-dependent heme synthase: PAE0596.

[Further reactions]
  L-Glutamate => L-Glutamyl-tRNA(Glu). tRNA(Glu) + L-Glutamate + ATP <=> L-Glutamyl-tRNA(Glu) + Diphosphate + AMP (R05578, EC 6.1.1.17). Catalysed by glutamyl-tRNA synthetase: PAE2969.

[Other genes on the map]
  PAE1333: cytochrome

[Compounds on the reference map, across all species]
L-Glutamate; Heme; Glycine; L-Threonine; Cobamide coenzyme; 5-Aminolevulinate; Bilirubin; Biliverdin; Cytochrome c; Cob(II)alamin; Siroheme; Cob(I)alamin; Porphobilinogen; Aquacob(III)alamin; Hydroxymethylbilane; Uroporphyrinogen III; Protoporphyrinogen IX; Hemoglobin; Chlorophyllide; Protoporphyrin; Precorrin 2; Uroporphyrin III; 4,5-Dioxopentanoate; Cyanocobalamin; Protochlorophyllide; L-Glutamyl-tRNA(Glu); Transferrin[Fe(II)]2; Dimethylbenzimidazole; Transferrin[Fe(III)]2; (R)-1-Aminopropan-2-ol; Coproporphyrinogen III; Magnesium protoporphyrin; (S)-4-Amino-5-oxopentanoate; D-1-Aminopropan-2-ol O-phosphate; Magnesium protoporphyrin monomethyl ester; N1-(5-Phospho-alpha-D-ribosyl)-5,6-dimethylbenzimidazole; Chlorophyll a; Chlorophyll b; Uroporphyrinogen I; Uroporphyrin I; Coproporphyrinogen I; Coproporphyrin I; Coproporphyrin III; Precorrin 3A; Cobyrinate; Cobinamide; alpha-Ribazole; Coenzyme F430; Sirohydrochlorin; Apoferritin; Apotransferrin; Oxyhemoglobin; Myoglobin; Cytochrome a; Catalase; Peroxidase; (3Z)-Phycocyanobilin; Bilirubin beta-diglucuronide; L-Urobilinogen; I-Urobilinogen; D-Urobilinogen; L-Urobilin; Urobilin; D-Urobilin; Pheophytin a; Bacteriopheophytin; (3Z)-Phycoerythrobilin; (3Z)-Phytochromobilin; Precorrin 6Y; Precorrin 6X; Hydrogenobyrinate; Precorrin 3B; Precorrin 4; Precorrin 8X; Precorrin 5; Hydrogenobyrinate a,c diamide; Cob(II)yrinate a,c diamide; Cob(I)yrinate a,c diamide; Adenosyl cobyrinate a,c diamide; Adenosyl cobyrinate hexaamide; Adenosyl cobinamide; Adenosyl cobinamide phosphate; Adenosine-GDP-cobinamide; Bacteriochlorophyll a; Bacteriochlorophyll b; Cobalt-sirohydrochlorin; Cobalt-precorrin 3; Cobalt-precorrin 4; Cobalt-precorrin 6; Cobalt-dihydro-precorrin 6; Cobalt-precorrin 8; 15,16-Dihydrobiliverdin; 13(1)-Hydroxy-magnesium-protoporphyrin IX 13-monomethyl ester; 13(1)-Oxo-magnesium-protoporphyrin IX 13-monomethyl ester; Divinylprotochlorophyllide; Divinyl chlorophyllide a; Divinylchlorophyll a; Zn-Bacteriochlorophyll a; L-Threonine O-3-phosphate; Fe2+; Fe3+; Heme A; Heme O; Cobalt-precorrin 5A; Cobalt-precorrin 5B; Cobalt-precorrin 7; 7(1)-Hydroxychlorophyllide a; Chlorophyllide b; Cobalt-factor III; Pheophorbide a; Red chlorophyll catabolite; Pyropheophorbide a; Primary fluorescent chlorophyll catabolite; 7(1)-Hydroxychlorophyll a; 3-Vinylbacteriochlorophyllide a; 3-Hydroxyethylbacteriochlorophyllide a; 3-Hydroxyethylchlorophyllide a; Bacteriochlorophyllide a; Bacteriochlorophyllide b; 8-Ethyl-12-methyl-3-vinylbacteriochlorophyllide d; Bacteriochlorophyllide d; Bacteriochlorophyllide c; Bacteriochlorophyll d; Bacteriochlorophyll c
